Photobacterium damselae subsp. damselae AS-16-0963-3

Carbohydrate-active enzymes of this genome, by CAZy family (locus or protein name [GenBank protein]).
Taxonomy ID: 85581
Lineage: cellular organisms; Bacteria; Pseudomonadati; Pseudomonadota; Gammaproteobacteria; Vibrionales; Vibrionaceae; Photobacterium; Photobacterium damselae
Glycoside Hydrolases (GH) in 45 proteins; GlycosylTransferases (GT) in 33 proteins; Polysaccharide Lyases (PL) in 2 proteins; Carbohydrate Esterases (CE) in 4 proteins; Carbohydrate-Binding Modules (CBM) in 19 proteins

GH1 (1): IPQ37_19550 (AscB) [UKA30949.1]
GH2 (3): IPQ37_18165 [UKA30709.1]; IPQ37_09420 (EbgA) [UKA28289.1]; IPQ37_12535 [UKA28862.1]
GH3 (1): IPQ37_20325 (NagZ) [UKA31092.1]
GH4 (1): IPQ37_20725 [UKA31841.1]
GH9 (1): IPQ37_12415 [UKA28844.1]
GH13 (2): IPQ37_15740 [UKA31322.1]; IPQ37_17525 (fragment) [UKA31719.1]
GH18 (1): IPQ37_06495 [UKA30326.1]
GH18+CBM5 (1): IPQ37_09070 [UKA28222.1]
GH18+CBM5+CBM5 (1): IPQ37_19410 [UKA30922.1]
GH18+CBM5+CBM73 (1): IPQ37_18775 [UKA30806.1]
GH19+CBM5+CBM5 (1): IPQ37_19540 [UKA30947.1]
GH20 (2): IPQ37_12425 [UKA28845.1]; IPQ37_10055 [UKA28407.1]
GH23 (4): IPQ37_17700 (MltC) [UKA31681.1]; IPQ37_20090 [UKA31749.1]; IPQ37_11800 (SltY) [UKA28726.1]; IPQ37_11125 (MltF) [UKA28613.1]
GH23+CBM50+CBM50+CBM50 (1): IPQ37_03335 [UKA29777.1]
GH24 (1): IPQ37_19935 [UKA31019.1]
GH36 (1): IPQ37_15725 [UKA31320.1]
GH63 (1): IPQ37_18290 (YgjK) [UKA30729.1]
GH73 (1): IPQ37_10660 (FlgJ) [UKA28523.1]
GH77 (1): IPQ37_15130 (MalQ) [UKA31208.1]
GH92 (5): IPQ37_19065 [UKA30863.1]; IPQ37_17775 [UKA31722.1]; IPQ37_17785 [UKA30646.1]; IPQ37_17770 [UKA30644.1]; IPQ37_18730 [UKA30797.1]
GH94 (1): IPQ37_12430 [UKA28846.1]
GH102 (1): IPQ37_02950 (MltA) [UKA29711.1]
GH103 (1): IPQ37_09835 [UKA28363.1]
GH105 (1): IPQ37_17270 [UKA31600.1]
GH154 (1): IPQ37_17200 [UKA31718.1]
GHnc (4): IPQ37_02735 [UKA29676.1]; IPQ37_04675 [UKA29989.1]; IPQ37_05200 (MltG) [UKA30090.1]; IPQ37_03500 [UKA29810.1]
GT2 (6): IPQ37_04160 (fragment) [UKA29894.1]; IPQ37_00725 [UKA29337.1]; IPQ37_04290 [UKA29918.1]; IPQ37_06770 [UKA30377.1]; IPQ37_01355 [UKA29459.1]; IPQ37_09025 [UKA28214.1]
GT4 (9): IPQ37_01360 [UKA29460.1]; IPQ37_04265 (fragment) [UKA30540.1]; IPQ37_01390 [UKA29466.1]; IPQ37_17000 [UKA31551.1]; IPQ37_01325 [UKA29454.1]; IPQ37_00750 [UKA29342.1]; IPQ37_11615 [UKA28692.1]; IPQ37_11625 [UKA28694.1]; IPQ37_11620 [UKA28693.1]
GT5 (1): IPQ37_15750 (GlgA) [UKA31324.1]
GT9 (1): IPQ37_00705 [UKA29334.1]
GT19 (1): IPQ37_03160 (LpxB) [UKA29752.1]
GT25 (1): IPQ37_00755 [UKA29343.1]
GT28 (1): IPQ37_01905 (MurG) [UKA29552.1]
GT30 (1): IPQ37_00715 (WaaA) [UKA30517.1]
GT35 (1): IPQ37_15135 [UKA31209.1]
GT51 (4): IPQ37_02140 (MrcB) [UKA29595.1]; IPQ37_18970 (MrcB) [UKA30844.1]; IPQ37_03575 (MtgA) [UKA29825.1]; IPQ37_00975 [UKA29384.1]
GT119 (3): IPQ37_03505 (MrdB) [UKA29811.1]; IPQ37_15555 (RodA) [UKA31289.1]; IPQ37_01900 (FtsW) [UKA29551.1]
GT121 (2): IPQ37_00760 [UKA29344.1]; IPQ37_01380 [UKA29464.1]
GTnc (2): IPQ37_01375 [UKA29463.1]; IPQ37_09035 [UKA28216.1]
PL8 (2): IPQ37_17225 [UKA31591.1]; IPQ37_17215 [UKA31589.1]
CE9 (3): IPQ37_17285 (NagA) [UKA31603.1]; IPQ37_15950 (NagA) [UKA31360.1]; IPQ37_10070 (NagA) [UKA28410.1]
CE11 (1): IPQ37_01930 (LpxC) [UKA29556.1]
CBM5+GH18+CBM5 (1): IPQ37_08375 [UKA28111.1]
CBM40+GH33+CBMnc+GH33 (1): IPQ37_15220 [UKA31226.1]
CBM41+CBM48+GH13 (1): IPQ37_15745 (PulA) [UKA31323.1]
CBM48+GH13 (2): IPQ37_15125 (GlgB) [UKA31695.1]; IPQ37_11880 (GlgX) [UKA28742.1]
CBM50 (4): IPQ37_05235 (LysM) [UKA30097.1]; IPQ37_02585 [UKA29664.1]; IPQ37_09935 (MepM) [UKA28383.1]; IPQ37_14545 [UKA29172.1]
CBM50+CBM50+CBM50 (1): IPQ37_13415 [UKA29003.1]
CBMnc (1): IPQ37_17265 [UKA31599.1]